Pathway: Vitamin B6 metabolism - Woeseia oceani
KEGG pathway woc00750
Organism: Woeseia oceani (Prokaryotes > Bacteria > other Gammaproteobacteria > Woeseia)
The steps and any description are KEGG's general ones. This genome's genes are matched to them by orthology.
Class: Metabolism > Metabolism of cofactors and vitamins

## Pyridoxal phosphate biosynthesis, erythrose-4P => pyridoxal-P (module M00124, partly present)
(1) D-Erythrose 4-phosphate <=> 4-Phospho-D-erythronate. Reaction R01825. No gene is listed for this step.
(2) 4-Phospho-D-erythronate <=> 2-Oxo-3-hydroxy-4-phosphobutanoate. Reaction R04210. No gene is listed for this step.
(3) 2-Oxo-3-hydroxy-4-phosphobutanoate <=> O-Phospho-4-hydroxy-L-threonine. O-Phospho-4-hydroxy-L-threonine + 2-Oxoglutarate <=> 2-Oxo-3-hydroxy-4-phosphobutanoate + L-Glutamate (R05085, EC 2.6.1.52). Catalysed by phosphoserine aminotransferase: BA177_09870.
(4) O-Phospho-4-hydroxy-L-threonine => 2-Amino-3-oxo-4-phosphonooxybutyrate. O-Phospho-4-hydroxy-L-threonine + NAD+ <=> 2-Amino-3-oxo-4-phosphonooxybutyrate + NADH + H+ (R05681, EC 1.1.1.262). Catalysed by 4-hydroxythreonine-4-phosphate dehydrogenase: BA177_12660.
(5) 2-Amino-3-oxo-4-phosphonooxybutyrate => 3-Amino-2-oxopropyl phosphate. 2-Amino-3-oxo-4-phosphonooxybutyrate <=> 3-Amino-2-oxopropyl phosphate + CO2 (R07406, EC 1.1.1.262). Catalysed by 4-hydroxythreonine-4-phosphate dehydrogenase: BA177_12660.
(6) 3-Amino-2-oxopropyl phosphate => Pyridoxine phosphate. 3-Amino-2-oxopropyl phosphate + 1-Deoxy-D-xylulose 5-phosphate <=> Pyridoxine phosphate + Orthophosphate + 2 H2O (R05838, EC 2.6.99.2). Catalysed by pyridoxine 5-phosphate synthase: BA177_07810.
(7) Pyridoxine phosphate => Pyridoxal phosphate. Pyridoxine phosphate + Oxygen <=> Hydrogen peroxide + Pyridoxal phosphate (R00278, EC 1.4.3.5). Catalysed by pyridoxamine 5'-phosphate oxidase: BA177_03345.

## Further reactions
O-Phospho-4-hydroxy-L-threonine => 4-Hydroxy-L-threonine. O-Phospho-4-hydroxy-L-threonine + H2O <=> 4-Hydroxy-L-threonine + Orthophosphate (R05086, EC 4.2.3.1). Catalysed by threonine synthase: BA177_08845.
Pyridoxine <=> Pyridoxal. Pyridoxine + Oxygen <=> Pyridoxal + Hydrogen peroxide (R01711, EC 1.4.3.5). Catalysed by pyridoxamine 5'-phosphate oxidase: BA177_03345.
Pyridoxamine phosphate => Pyridoxal phosphate. Pyridoxamine phosphate + H2O + Oxygen <=> Pyridoxal phosphate + Ammonia + Hydrogen peroxide (R00277, EC 1.4.3.5). Catalysed by pyridoxamine 5'-phosphate oxidase: BA177_03345.
Pyridoxamine <=> Pyridoxal. Pyridoxamine + H2O + Oxygen <=> Pyridoxal + Ammonia + Hydrogen peroxide (R01710, EC 1.4.3.5). Catalysed by pyridoxamine 5'-phosphate oxidase: BA177_03345.
